A KEGG organism pathway
Organism: Microbulbifer thermotolerans (Prokaryotes > Bacteria > other Gammaproteobacteria > Microbulbifer)
Projected from a reference pathway through KEGG orthologs, so not all of it need apply to this organism.

[Reaction sequence 1 (genes listed for only part of it)]
1) GTP => 2,5-Diamino-6-(5-phospho-D-ribosylamino)pyrimidin-4(3H)-one. GTP + 4 H2O <=> Formate + 2,5-Diamino-6-(5-phospho-D-ribosylamino)pyrimidin-4(3H)-one + 2 Orthophosphate (R00425, EC 3.5.4.25). Catalysed by GTP cyclohydrolase II: A3224_12600; 3,4-dihydroxy 2-butanone 4-phosphate synthase / GTP cyclohydrolase II: A3224_12630.
2) 2,5-Diamino-6-(5-phospho-D-ribosylamino)pyrimidin-4(3H)-one => 5-Amino-6-(5'-phosphoribosylamino)uracil. 2,5-Diamino-6-(5-phospho-D-ribosylamino)pyrimidin-4(3H)-one + H2O <=> 5-Amino-6-(5'-phosphoribosylamino)uracil + Ammonia (R03459, EC 3.5.4.26). Catalysed by diaminohydroxyphosphoribosylaminopyrimidine deaminase / 5-amino-6-(5-phosphoribosylamino)uracil reductase: A3224_12640.
3) 5-Amino-6-(5'-phosphoribosylamino)uracil => 5-Amino-6-(5'-phospho-D-ribitylamino)uracil. 5-Amino-6-(5'-phospho-D-ribitylamino)uracil + NADP+ <=> 5-Amino-6-(5'-phosphoribosylamino)uracil + NADPH + H+ (R03458, EC 1.1.1.193). Catalysed by diaminohydroxyphosphoribosylaminopyrimidine deaminase / 5-amino-6-(5-phosphoribosylamino)uracil reductase: A3224_12640.
4) 5-Amino-6-(5'-phospho-D-ribitylamino)uracil => 5-Amino-6-(1-D-ribitylamino)uracil. Reaction R07280. No gene is listed for this step.
5) New starting compound: D-Ribulose 5-phosphate => L-3,4-Dihydroxybutan-2-one 4-phosphate. D-Ribulose 5-phosphate <=> L-3,4-Dihydroxybutan-2-one 4-phosphate + Formate (R07281, EC 4.1.99.12). Catalysed by 3,4-dihydroxy 2-butanone 4-phosphate synthase / GTP cyclohydrolase II: A3224_12630.
6) 5-Amino-6-(1-D-ribitylamino)uracil + L-3,4-Dihydroxybutan-2-one 4-phosphate => 6,7-Dimethyl-8-(D-ribityl)lumazine. 5-Amino-6-(1-D-ribitylamino)uracil + L-3,4-Dihydroxybutan-2-one 4-phosphate <=> 6,7-Dimethyl-8-(D-ribityl)lumazine + 2 H2O + Orthophosphate (R04457, EC 2.5.1.78). Catalysed by 6,7-dimethyl-8-ribityllumazine synthase: ribH (A3224_12625).
7) 6,7-Dimethyl-8-(D-ribityl)lumazine => Riboflavin. 2 6,7-Dimethyl-8-(D-ribityl)lumazine <=> Riboflavin + 5-Amino-6-(1-D-ribitylamino)uracil (R00066, EC 2.5.1.9). Catalysed by riboflavin synthase: A3224_12635.
8) Riboflavin => FMN. ATP + Riboflavin <=> ADP + FMN (R00549, EC 2.7.1.26). Catalysed by riboflavin kinase / FMN adenylyltransferase: A3224_02710.
9) FMN => FAD. ATP + FMN <=> Diphosphate + FAD (R00161, EC 2.7.7.2). Catalysed by riboflavin kinase / FMN adenylyltransferase: A3224_02710.

[Further reactions]
- Dimethylallyl phosphate + Reduced FMN => Prenylated FMNH2. Dimethylallyl phosphate + Reduced FMN <=> Prenylated FMNH2 + Orthophosphate (R11225, EC 2.5.1.129). Catalysed by flavin prenyltransferase: A3224_04235.
- Dimethylallyl diphosphate => Dimethylallyl phosphate. Dimethylallyl diphosphate + H2O <=> Dimethylallyl phosphate + Orthophosphate (R12896, EC 3.6.1.-). Catalysed by ADP-ribose diphosphatase: nudF (A3224_13860).

Name of this pathway: Riboflavin metabolism - Microbulbifer thermotolerans
KEGG pathway mthd00740
Class: Metabolism > Metabolism of cofactors and vitamins
